AGORA2 Cutibacterium acnes ERR2221336: Tryptophan metabolism
Organism: Cutibacterium acnes ERR2221336
5 reactions and 4 genes.

- 1-(2-Carboxyphenylamino)-1-deoxy-D-ribulose 5-phosphate + H+ => C-(3-Indolyl)-glycerol 3-phosphate + CO2 + H2O in the cytosol. indole-3-glycerol-phosphate synthase (EC 4.1.1.48), encoded by ERR2221336.contigs.RAST.CDS.1859. MetaNetX MNXR3091.
- C-(3-Indolyl)-glycerol 3-phosphate + L-serine => Glyceraldehyde 3-phosphate + H2O + L-tryptophan in the cytosol. tryptophan synthase (indoleglycerol phosphate) (EC 4.2.1.20), encoded by ERR2221336.contigs.RAST.CDS.1857 and ERR2221336.contigs.RAST.CDS.1858. MetaNetX MNXR7565.
- C-(3-Indolyl)-glycerol 3-phosphate <=> Glyceraldehyde 3-phosphate + Indole in the cytosol. (1S,2R)-1-C-(indol-3-yl)glycerol 3-phosphate (EC 4.2.1.20), encoded by ERR2221336.contigs.RAST.CDS.1858 and ERR2221336.contigs.RAST.CDS.1857. MetaNetX MNXR9546.
- Indole + L-serine => H2O + L-tryptophan in the cytosol. tryptophan synthase (indole) (EC 4.2.1.122, 4.2.1.20), encoded by ERR2221336.contigs.RAST.CDS.1857 and ERR2221336.contigs.RAST.CDS.1858.
- H2O + L-tryptophan => Indole + Ammonium + Pyruvate in the cytosol. Tryptophanase (L-tryptophan) irreversible, encoded by ERR2221336.contigs.RAST.CDS.1921.